One subsystem of AGORA2 Bacteroides ovatus ERR2221136, a genome-scale metabolic model of Bacteroides ovatus ERR2221136, version 2.01: 16 reactions and 16 genes.

1. aconitase (half-reaction A, Citrate hydro-lyase), EC 4.2.1.3
   Citrate <=> cis-Aconitate + H2O  (cytosol)
   Genes: ERR2221136.contigs.RAST.CDS.4115 and unknown gene

2. aconitase (half-reaction B, Isocitrate hydro-lyase), EC 4.2.1.3
   cis-Aconitate + H2O <=> Isocitrate  (cytosol)
   Genes: ERR2221136.contigs.RAST.CDS.4115 and unknown gene

3. isocitrate dehydrogenase NAD, EC 1.1.1.41
   Isocitrate + NAD+ <=> 2-Oxoglutarate + CO2 + NADH  (cytosol)

4. isocitrate dehydrogenase (NADP), EC 1.1.1.42
   Isocitrate + NADP+ <=> 2-Oxoglutarate + CO2 + NADPH  (cytosol)

5. 2-oxoglutarate synthase (rev), EC 1.2.7.3
   CO2 + Reduced ferredoxin + Succinyl-CoA <=> 2-Oxoglutarate + CoA + Oxidized ferredoxin + H+  (cytosol)
   Genes: (ERR2221136.contigs.RAST.CDS.2579 or ERR2221136.contigs.RAST.CDS.1937) or ERR2221136.contigs.RAST.CDS.2576 or (ERR2221136.contigs.RAST.CDS.2577 or ERR2221136.contigs.RAST.CDS.1938) or ERR2221136.contigs.RAST.CDS.2580

6. Oxaloacetate synthase, reversible, EC 2.3.3.1, 2.3.3.3, 4.1.3.7
   Citrate + CoA + H+ <=> Acetyl-CoA + H2O + Oxaloacetate  (cytosol)
   Genes: ERR2221136.contigs.RAST.CDS.4113

7. Malate Dehydrogenase, EC 1.1.1.299, 1.1.1.37
   L-malate + NAD+ <=> H+ + NADH + Oxaloacetate  (cytosol)
   Genes: ERR2221136.contigs.RAST.CDS.3029 or ERR2221136.contigs.RAST.CDS.1667

8. phosphoenolpyruvate carboxykinase, EC 4.1.1.49
   ATP + Oxaloacetate <=> ADP + CO2 + Phosphoenolpyruvate  (cytosol)

9. succinate dehyrdogenase, EC 1.3.99.1
   FADH2 + Ubiquinone-8 <=> FAD + Ubiquinol-8  (cytosol)
   Genes: ERR2221136.contigs.RAST.CDS.4522 and ERR2221136.contigs.RAST.CDS.4523

10. fumarate reductase, EC 1.3.99.1
   Fumarate + Menaquinol 8 => Menaquinone 8 + Succinate  (cytosol)
   Genes: ERR2221136.contigs.RAST.CDS.4522 or (ERR2221136.contigs.RAST.CDS.4523 and ERR2221136.contigs.RAST.CDS.4522)

11. succinate dehydrogenase, EC 1.3.5.2
   FAD + Succinate <=> FADH2 + Fumarate  (cytosol)
   Genes: unknown gene and ERR2221136.contigs.RAST.CDS.4522 and ERR2221136.contigs.RAST.CDS.4523

12. fumarate reductase, EC 1.3.99.1
   2-Demethylmenaquinol 8 + Fumarate => 2-Demethylmenaquinone 8 + Succinate  (cytosol)
   Genes: ERR2221136.contigs.RAST.CDS.4522 or (ERR2221136.contigs.RAST.CDS.4522 and ERR2221136.contigs.RAST.CDS.4523)

13. succinate dehydrogenase (irreversible), EC 1.3.5.2
   Ubiquinone-8 + Succinate => Fumarate + Ubiquinol-8  (cytosol)
   Genes: ERR2221136.contigs.RAST.CDS.4522 or (ERR2221136.contigs.RAST.CDS.4523 and ERR2221136.contigs.RAST.CDS.4522)

14. fumarate reductase, EC 1.3.99.1
   Fumarate + Ubiquinol-8 => Ubiquinone-8 + Succinate  (cytosol)

15. succinyl-CoA synthetase (ADP-forming), EC 6.2.1.5
   ATP + CoA + Succinate <=> ADP + phosphate + Succinyl-CoA  (cytosol)
   Genes: (ERR2221136.contigs.RAST.CDS.2067 or ERR2221136.contigs.RAST.CDS.2065) and ERR2221136.contigs.RAST.CDS.2068

16. Fumarase, EC 4.2.1.2
   Fumarate + H2O <=> L-malate  (cytosol)
   Genes: ERR2221136.contigs.RAST.CDS.4333

Subsystem: Citric acid cycle